Pathway: Nucleotide excision repair - Fusobacterium animalis 7_1
KEGG pathway fne03420
Organism: Fusobacterium animalis 7_1 (Prokaryotes > Bacteria > Fusobacteriota > Fusobacterium)
The steps and any description are KEGG's general ones. This genome's genes are matched to them by orthology.
Class: Genetic Information Processing > Replication and repair

## Genes
* FSDG_02206: transcription-repair coupling factor [K03723; EC 5.6.2.4]
* FSDG_00847: excinuclease ABC subunit
* FSDG_02131: UvrABC system protein
* FSDG_00870: UvrABC system protein
